Molybdopterin biosynthesis in Kingella negevensis

Class: Cofactor biosynthesis. Proteins placed by automatic annotation (unreviewed entries).

Member: molybdopterin synthase (EC 2.8.1.12). Genes: moaE (KEBURONENSIS_01501, A0A238TBE2)
  2 [molybdopterin-synthase sulfur-carrier protein]-C-terminal-Gly-aminoethanethioate + cyclic pyranopterin phosphate + H2O = molybdopterin + 2 [molybdopterin-synthase sulfur-carrier protein]-C-terminal Gly-Gly + 2 H(+) [RHEA:26333]
Member: molybdopterin molybdotransferase (EC 2.10.1.1). Genes: moeA (KEBURONENSIS_01495, A0A238TBX4)
  adenylyl-molybdopterin + molybdate = Mo-molybdopterin + AMP + H(+) [RHEA:35047]
Member: cyclic pyranopterin monophosphate synthase (EC 4.6.1.17). Genes: moaC (KEBURONENSIS_01499, A0A238TBA2)
  (8S)-3',8-cyclo-7,8-dihydroguanosine 5'-triphosphate = cyclic pyranopterin phosphate + diphosphate [RHEA:49580]
Other members. Genes: moaB (KEBURONENSIS_01497, A0A238TBW9)
